Sphingolipid metabolism in Citrobacter europaeus
Subsystem of 1914243.6 (emmamglass/ProbioticsAndWomensHealth), a genome-scale metabolic model of Citrobacter europaeus. It holds 4 reactions and 10 genes.
The model file names no subsystems; reactions are grouped by the subsystem or pathway that their identifiers have in BiGG, VMH, KEGG or MetaCyc, so a group may be only a fragment of its pathway.
The model names genes by KEGG entries, such as hrr:HZS55_14625. These are probably homologs, not this organism's own genes.

- Sulfatide + H2O <=> Cerebroside + Sulfate + H+ in the cytosol. Sulfatide sulfohydrolase (EC 3.1.6.1, 3.1.6.8), encoded by hrr:HZS55_14625 or gim:F1728_19830 or pcay:FRD00_07775 or vir:X953_15095.
- Cerebroside + 5-acetamido-3,5-dideoxy-D-glycero-beta-D-galacto-non-2-ulopyranosonate <=> GM4 + H2O in the cytosol. Acylneuraminyl hydrolase (EC 3.2.1.18), encoded by grw:FTO74_06220.
- Digalactosylceramide + H2O <=> beta D-Galactose + Cerebroside in the cytosol. Digalactosylceramide galactohydrolase (EC 3.2.1.22), encoded by cbra:A6J81_14925.
- LacCer + H2O <=> alpha-D-Galactose + Glucocerebroside in the cytosol. R06099 (EC 3.2.1.23), encoded by kpnk:BN49_2708 or grc:GI584_08315 or lrs:PX52LOC_03356 or cbra:A6J81_11525.

Genes: hrr:HZS55_14625, gim:F1728_19830, pcay:FRD00_07775, vir:X953_15095, kpnk:BN49_2708, grc:GI584_08315, lrs:PX52LOC_03356, cbra:A6J81_11525, grw:FTO74_06220, cbra:A6J81_14925